Riboflavin metabolism - Salvelinus sp. IW2-2015 (Arctic char)
KEGG pathway salp00740
Organism: Salvelinus sp. IW2-2015 (Arctic char) (Eukaryotes > Animals > Fishes > other Teleostei)
Derived from the reference map by orthology, which does not show that the pathway is active here.
Class: Metabolism > Metabolism of cofactors and vitamins

[Reactions]
* Riboflavin => FMN. ATP + Riboflavin <=> ADP + FMN (R00549, EC 2.7.1.26). Catalysed by riboflavin kinase: 111957436, rfk (111973947).
* FMN => FAD. ATP + FMN <=> Diphosphate + FAD (R00161, EC 2.7.7.2). Catalysed by FAD synthetase: flad1 (111958922), 112079753.
* FMN => Riboflavin. FMN + H2O <=> Riboflavin + Orthophosphate (R00548, EC 3.1.3.2). Catalysed by tartrate-resistant acid phosphatase type 5: 111972467, 111973011, acp5a (111978505), 112069737; low molecular weight phosphotyrosine protein phosphatase: acp1 (111973215); lysosomal acid phosphatase: 111969215, 111974183.
* Riboflavin => Reduced riboflavin. Reduced riboflavin + NADP+ <=> Riboflavin + NADPH + H+ (R05707, EC 1.5.1.30). Catalysed by biliverdin reductase / flavin reductase: 111982788, 111982809.
* FAD => FMN. FAD + H2O <=> AMP + FMN (R00160, EC 3.6.1.9). Catalysed by ectonucleotide pyrophosphatase/phosphodiesterase family member 1/3: enpp1 (111954417), 111955485, 111973018.
* FAD => FADH2. FAD + NADPH + H+ <=> FADH2 + NADP+ (R09520, EC 1.5.1.30). Catalysed by biliverdin reductase / flavin reductase: 111982788, 111982809.
